D4-GDI, RHO

Organism: Rattus norvegicus

Subunits:
Rho GDP-dissociation inhibitor 1 (Arhgdia, UniProt Q5XI73). Controls Rho proteins homeostasis. Regulates the GDP/GTP exchange reaction of the Rho proteins by inhibiting the dissociation of GDP from them, and the subsequent binding of GTP to them. Retains Rho proteins such as CDC42, RAC1 and RHOA in an inactive cytosolic pool, regulating their stability and protecting them from degradation. Actively involved in the recycling and distribution of activated Rho GTPases in the cell, mediates extraction from membranes of both inactive and activated molecules due its exceptionally high affinity for prenylated forms. Through the modulation of Rho proteins, may play a role in cell motility regulation. In glioma cells, inhibits cell migration and invasion by mediating the signals of SEMA5A and PLXNB3 that lead to inactivation of RAC1.
Rho GTPase-activating protein 27 (Arhgap27, UniProt Q6TLK4). Rho GTPase-activating protein which may be involved in clathrin-mediated endocytosis. GTPase activators for the Rho-type GTPases act by converting them to an inactive GDP-bound state. Has activity toward CDC42 and RAC1.

Regulation:
Caspase-3 activates (+) D4-GDI, RHO
Caspase-1 activates (+) D4-GDI, RHO
D4-GDI, RHO activates (+) D4-GDI
D4-GDI, RHO activates (+) Rho GTPase-activating protein 5